A KEGG organism pathway
Organism: Deinococcus taeanensis (Prokaryotes > Bacteria > Deinococcota > Deinococcus)
The steps and any description are KEGG's general ones. This genome's genes are matched to them by orthology.

[Reaction sequence 1]
1. Hydroxyproline <=> cis-4-Hydroxy-D-proline (R03296, EC 5.1.1.8). Catalysed by 4-hydroxyproline epimerase: LAJ19_15795.
2. cis-4-Hydroxy-D-proline => 1-Pyrroline-4-hydroxy-2-carboxylate. cis-4-Hydroxy-D-proline + Acceptor <=> 1-Pyrroline-4-hydroxy-2-carboxylate + Reduced acceptor (R11428, EC 1.5.99.-). Catalysed by D-hydroxyproline dehydrogenase subunit beta: LAJ19_15800; D-hydroxyproline dehydrogenase subunit gamma: LAJ19_15805.
3. 1-Pyrroline-4-hydroxy-2-carboxylate => 2,5-Dioxopentanoate. 1-Pyrroline-4-hydroxy-2-carboxylate + H2O <=> 2,5-Dioxopentanoate + Ammonia (R02280, EC 3.5.4.22). Catalysed by 1-pyrroline-4-hydroxy-2-carboxylate deaminase: LAJ19_15815.
4. 2,5-Dioxopentanoate => 2-Oxoglutarate. 2,5-Dioxopentanoate + NADP+ + H2O <=> 2-Oxoglutarate + NADPH + H+ (R00264, EC 1.2.1.26). Catalysed by 2,5-dioxopentanoate dehydrogenase: LAJ19_15820.

[Further reactions]
- L-Alanine <=> D-Alanine (R00401, EC 5.1.1.1). Catalysed by alanine racemase: alr (LAJ19_07825).
- D-Alanine => D-Alanyl-D-alanine. ATP + 2 D-Alanine <=> ADP + Orthophosphate + D-Alanyl-D-alanine (R01150, EC 6.3.2.4). Catalysed by D-alanine-D-alanine ligase: LAJ19_02320.
- D-Glutamine => D-Glutamate. D-Glutamine + H2O <=> D-Glutamate + Ammonia (R01579, EC 3.5.1.2). Catalysed by phosphoribosylformylglycinamidine synthase subunit PurQ / glutaminase: purQ (LAJ19_11360).
- D-Glutamate => UDP-N-acetylmuramoyl-L-alanyl-D-glutamate. ATP + UDP-N-acetylmuramoyl-L-alanine + D-Glutamate <=> ADP + Orthophosphate + UDP-N-acetylmuramoyl-L-alanyl-D-glutamate (R02783, EC 6.3.2.9). Catalysed by UDP-N-acetylmuramoylalanine--D-glutamate ligase: murD (LAJ19_03940).
- N-Acetyl-D-glutamate <=> N-Acetyl-L-glutamate (R13097, EC 5.1.1.25). Catalysed by L-Ala-D/L-Glu epimerase / N-acetyl-D-glutamate racemase: LAJ19_04145, LAJ19_06140.
- L-Glutamate <=> D-Glutamate (R00260, EC 5.1.1.3). Catalysed by glutamate racemase: murI (LAJ19_11660).
- meso-2,6-Diaminoheptanedioate => L-Lysine. meso-2,6-Diaminoheptanedioate <=> L-Lysine + CO2 (R00451, EC 4.1.1.20). Catalysed by diaminopimelate decarboxylase: lysA (LAJ19_08765).

The pathway described above: D-Amino acid metabolism - Deinococcus taeanensis
KEGG pathway dtae00470
Class: Metabolism > Metabolism of other amino acids
